Organism: Sphingomonas panacisoli. Proteins placed by automatic annotation (unreviewed entries).

Sub-pathway: isocitrate from oxaloacetate
Step 1 of 2: citrate synthase (unknown stereospecificity) (EC 2.3.3.16); citrate (Si)-synthase (EC 2.3.3.1). Genes: FPZ24_06755 (A0A5B8LHE0)
  oxaloacetate + acetyl-CoA + H2O = citrate + CoA + H(+) [RHEA:16845]
Step 2 of 2: aconitate hydratase (EC 4.2.1.3); 2-methylisocitrate dehydratase (EC 4.2.1.99). Genes: acnA (FPZ24_05440, A0A5B8LIK3)
  citrate = D-threo-isocitrate [RHEA:10336]
  (2S,3R)-3-hydroxybutane-1,2,3-tricarboxylate = 2-methyl-cis-aconitate + H2O [RHEA:17941]

Sub-pathway: succinate from succinyl-CoA (ligase route)
Step 1 of 1: succinate--CoA ligase (ADP-forming) (EC 6.2.1.5); succinate--CoA ligase (GDP-forming) (EC 6.2.1.4). Genes: sucD (FPZ24_14200, A0A5B8LN29)
  succinate + ATP + CoA = succinyl-CoA + ADP + phosphate [RHEA:17661]
  GTP + succinate + CoA = succinyl-CoA + GDP + phosphate [RHEA:22120]
Step 1 of 1: succinate--CoA ligase (ADP-forming) (EC 6.2.1.5); succinate--CoA ligase (GDP-forming) (EC 6.2.1.4); malate--CoA ligase (EC 6.2.1.9). Genes: sucC (FPZ24_14425, A0A5B8LN69)
  succinate + ATP + CoA = succinyl-CoA + ADP + phosphate [RHEA:17661]
  GTP + succinate + CoA = succinyl-CoA + GDP + phosphate [RHEA:22120]
  (S)-malate + ATP + CoA = (S)-malyl-CoA + ADP + phosphate [RHEA:26193]

Sub-pathway: fumarate from succinate (eukaryal route)
Step 1 of 1: succinate dehydrogenase (EC 1.3.5.1). Genes: FPZ24_01550 (A0A5B8LEZ3), FPZ24_14170 (A0A5B8LLM9)
  a quinone + succinate = fumarate + a quinol [RHEA:40523]

Not placed at a step:
Other members. Genes: sdhD (FPZ24_01545, A0A5B8LF12)

Pathway: tricarboxylic acid cycle (carbohydrate metabolism) in Sphingomonas panacisoli.
